# Glyoxylate and dicarboxylate metabolism - Rossellomorea vietnamensis
KEGG pathway bvq00630
Organism: Rossellomorea vietnamensis (Prokaryotes > Bacteria > Bacilli > Rossellomorea)
Projected from a reference pathway through KEGG orthologs, so not all of it need apply to this organism.
Class: Metabolism > Carbohydrate metabolism

Glyoxylate cycle (module M00012, complete in this genome):
(1) Acetyl-CoA + Oxaloacetate <=> Citrate. Citrate + CoA <=> Acetyl-CoA + H2O + Oxaloacetate (R00351, EC 2.3.3.1, 2.3.3.5). Catalysed by citrate synthase: FHE72_11355; 2-methylcitrate synthase: citZ (FHE72_16520).
(2) Citrate <=> cis-Aconitate. Citrate <=> cis-Aconitate + H2O (R01325, EC 4.2.1.3). Catalysed by aconitate hydratase A / 2-methylisocitrate dehydratase: acnA (FHE72_11950).
(3) cis-Aconitate <=> Isocitrate. Isocitrate <=> cis-Aconitate + H2O (R01900, EC 4.2.1.3). Catalysed by aconitate hydratase A / 2-methylisocitrate dehydratase: acnA.
(4) Isocitrate => Glyoxylate. Isocitrate <=> Succinate + Glyoxylate (R00479, EC 4.1.3.1). Catalysed by isocitrate/methylisocitrate lyase: aceA (FHE72_02155).
(5) Acetyl-CoA + Glyoxylate <=> (S)-Malate. (S)-Malate + CoA <=> Acetyl-CoA + H2O + Glyoxylate (R00472, EC 2.3.3.9). Catalysed by malate synthase: aceB (FHE72_02150).
(6) (S)-Malate <=> Oxaloacetate. (S)-Malate + NAD+ <=> Oxaloacetate + NADH + H+ (R00342, EC 1.1.1.37). Catalysed by malate dehydrogenase: mdh (FHE72_16510).

Propanoyl-CoA metabolism, propanoyl-CoA => succinyl-CoA (module M00741, partly present):
(1) Propanoyl-CoA => (S)-Methylmalonyl-CoA. Reaction R01859. No gene is listed for this step.
(2) (S)-Methylmalonyl-CoA => (R)-Methylmalonyl-CoA. (R)-Methylmalonyl-CoA <=> (S)-Methylmalonyl-CoA (R02765, EC 5.1.99.1). Catalysed by methylmalonyl-CoA/ethylmalonyl-CoA epimerase: mce (FHE72_14525).
(3) (R)-Methylmalonyl-CoA <=> Succinyl-CoA (R00833, EC 5.4.99.2). Catalysed by methylmalonyl-CoA mutase: scpA (FHE72_14570), FHE72_14575.

Further reactions:
Acetyl-CoA => Acetoacetyl-CoA. 2 Acetyl-CoA <=> CoA + Acetoacetyl-CoA (R00238, EC 2.3.1.9). Catalysed by acetyl-CoA C-acetyltransferase: FHE72_07880, FHE72_14390, FHE72_22565.
(2S)-Ethylmalonyl-CoA <=> (2R)-Ethylmalonyl-CoA (R09979, EC 5.1.99.1). Catalysed by methylmalonyl-CoA/ethylmalonyl-CoA epimerase: mce.
2-Phosphoglycolate => Glycolate. 2-Phosphoglycolate + H2O <=> Glycolate + Orthophosphate (R01334, EC 3.1.3.18). Catalysed by phosphoglycolate phosphatase: FHE72_10660, FHE72_11085, FHE72_16820.
Glycolate + Oxygen <=> Glyoxylate + Hydrogen peroxide (R00475, EC 1.1.3.15). Catalysed by glycolate dehydrogenase FAD-linked subunit: glcD (FHE72_06260).
Glycine => L-Serine. 5,10-Methylenetetrahydrofolate + Glycine + H2O <=> Tetrahydrofolate + L-Serine (R00945, EC 2.1.2.1). Catalysed by glycine hydroxymethyltransferase: FHE72_22405.
Hydroxypyruvate => D-Glycerate. D-Glycerate + NAD+ <=> Hydroxypyruvate + NADH + H+ (R01388, EC 1.1.1.26). Catalysed by glyoxylate reductase: FHE72_19650.
Glycine => Ammonia. Glycine + Tetrahydrofolate + NAD+ <=> 5,10-Methylenetetrahydrofolate + Ammonia + CO2 + NADH + H+ (R01221, EC 1.4.1.27). Catalysed by glycine cleavage system P protein (glycine dehydrogenase) subunit 2: FHE72_14800; dihydrolipoyl dehydrogenase: lpdA (FHE72_02675), lpdA (FHE72_09010), lpdA (FHE72_14600); glycine cleavage system T protein (aminomethyltransferase): gcvT (FHE72_14810); glycine cleavage system H protein: gcvH (FHE72_19825).
Formate <=> CO2. Formate + NAD+ <=> H+ + CO2 + NADH (R00519, EC 1.17.1.9). Catalysed by formate dehydrogenase major subunit: FHE72_18230.
Glycolaldehyde <=> Glycolate. Glycolaldehyde + NAD+ + H2O <=> Glycolate + NADH + H+ (R01333, EC 1.2.1.21). Catalysed by lactaldehyde dehydrogenase / glycolaldehyde dehydrogenase: aldA (FHE72_03030).
Glycolate => Glyoxylate. Glycolate + Acceptor <=> Glyoxylate + Reduced acceptor (R00476, EC 1.1.99.14). Catalysed by glycolate dehydrogenase FAD-linked subunit: glcD.
Glycolate <=> Glyoxylate. Glycolate + NAD+ <=> Glyoxylate + NADH + H+ (R00717, EC 1.1.1.26). Catalysed by glyoxylate reductase: FHE72_19650.
L-Glutamate => L-Glutamine. ATP + L-Glutamate + Ammonia <=> ADP + Orthophosphate + L-Glutamine (R00253, EC 6.3.1.2). Catalysed by glutamine synthetase: glnA (FHE72_10480).
D-Glycerate => 2-Phospho-D-glycerate. D-Glycerate + ATP <=> 2-Phospho-D-glycerate + ADP (R08572, EC 2.7.1.165). Catalysed by glycerate 2-kinase: FHE72_22910.
Acetate => Acetyl-CoA. ATP + Acetate + CoA <=> AMP + Diphosphate + Acetyl-CoA (R00235, EC 6.2.1.1). Catalysed by acetyl-CoA synthetase: FHE72_18035, acsA (FHE72_18145).
4-Hydroxy-2-oxoglutarate <=> Pyruvate + Glyoxylate (R00470, EC 4.1.3.42). Catalysed by 2-dehydro-3-deoxyphosphogluconate aldolase / (4S)-4-hydroxy-2-oxoglutarate aldolase: eda (FHE72_04720).
N-Formylderivatives => Formate. L-Formylkynurenine + H2O <=> Formate + L-Kynurenine (R01959, EC 3.5.1.9). Catalysed by arylformamidase: kynB (FHE72_02805), FHE72_14490.

Other genes on the map:
FHE72_16505: enoyl-CoA hydratase

Modules complete in this genome:
Glyoxylate cycle (M00012)
